# Efferocytosis - Tribolium castaneum (red flour beetle)
KEGG pathway tca04148
Organism: Tribolium castaneum (red flour beetle) (Eukaryotes > Animals > Insects > Coleoptera)
Genes are placed on KEGG's reference pathway by orthology. The organism may not use every step.
Class: Cellular Processes > Transport and catabolism

Interactions and regulation (reference wiring, genes placed by orthology)
- Key: -> activation, -| inhibition, => induced expression, =| repressed expression, --- binding, -+- dissociation, ..> indirect effect, -/- lost interaction, ... state change.
- 658670 [ANO4] ... Phosphatidylserine
- 655375 [XKR4_6_7]/658439 [XKR4_6_7] ... Phosphatidylserine
- ATP8A --- CDC50
- ATP8A ... Phosphatidylserine
- Calr --- LRP1
- LRP1 --- ced-6
- ced-6 -> Rac1 group (Rac1, Mtl, RhoL, 660921 [RAC1], 655105 [RAC1])
- 103312746 [CD36] -> Dsor1 (indirect effect)
- Dsor1 phosphorylates rl
- rl => SERCA (indirect effect)
- SERCA -| CaMKII (indirect effect)
- CaMKII phosphorylates 660539 [P38]
- 660539 [P38] phosphorylates MAPk-Ak2
- drpr --- ced-6
- hop phosphorylates rl
- Crk -> mbc (binding/association)
- mbc -> Rac1 group
- Ced-12/100141647 [ELMO1] --- mbc
- Rab5/661647 [RAB5C] --- Vps8 group (Vps8, Vps11, Vps16A, dor, car)
- Mkp3 -| rl
- NAD+ -> Sirt1
- Sirt1 -> exd
- Vps11 group (Vps11, Vps16A, dor, car, Vps39, lt) --- Rab7

Genes
- 655845: caspase-1 [K04397; EC 3.4.22.60]
- Sk2 (658654): sphingosine kinase 2 [K04718; EC 2.7.1.91]
- iPLA2-VIA (659843): 85/88 kDa calcium-independent phospholipase A2 [K16343; EC 3.1.1.4]
- Tace (663540): ADAM 17-like protease [K06059; EC 3.4.24.86]
- kuz (659820): disintegrin and metalloproteinase domain-containing protein 10 [K06704; EC 3.4.24.81]
- 661872: disintegrin and metalloproteinase domain-containing protein 10 [K06704; EC 3.4.24.81]
- hif1a (655772): hypoxia-inducible factor 1-alpha [K08268]
- tgo (658988): aryl hydrocarbon receptor nuclear translocator homolog [K09097]
- hop (663273): tyrosine-protein kinase hopscotch [K04447; EC 2.7.10.2]
- rl (655225): mitogen-activated protein kinase 1 [K04371; EC 2.7.11.24]
- 103312746: sensory neuron membrane protein 2 [K06259]
- Dsor1 (661995): dual specificity mitogen-activated protein kinase kinase dSOR1 [K04368; EC 2.7.12.2]
- CrebB (656052): cyclic AMP-responsive element-binding protein 1 [K05870]
- SERCA (658328): calcium-transporting atpase sarcoplasmic/endoplasmic reticulum type [K05853; EC 7.2.2.10]
- CaMKII (655266): calcium/calmodulin-dependent protein kinase type II alpha chain [K04515; EC 2.7.11.17]
- 660539: mitogen-activated protein kinase 14B [K04441; EC 2.7.11.24]
- MAPk-Ak2 (662443): MAP kinase-activated protein kinase 2 [K04443; EC 2.7.11.1]
- Mkp3 (660318): dual specificity protein phosphatase Mpk3 [K04459; EC 3.1.3.16, 3.1.3.48]
- 658670: anoctamin-4 [K19499]
- 655375: XK-related protein 7 [K26811]
- 658439: XK-related protein 6 [K26811]
- ATP8A (663307): probable phospholipid-transporting ATPase IA [K14802; EC 7.6.2.1]
- CDC50 (657907): cell cycle control protein 50A [K26935]
- Fak (664221): focal adhesion kinase 1 [K05725; EC 2.7.10.2]
- Crk (658768): adapter molecule Crk [K04438]
- 100141647: engulfment and cell motility protein 1 [K12366]
- Ced-12 (657713): engulfment and cell motility protein 1 [K12366]
- mbc (661070): dedicator of cytokinesis protein 1 [K13708]
- Rac1 (656798): Ras-related protein Rac1 [K04392]
- Mtl (656493): Mig-2-like protein [K04392]
- RhoL (660912): Rho-like protein [K04392]
- 660921: ras-like GTP-binding protein RhoL [K04392]
- 655105: ras-like GTP-binding protein RhoL [K04392]
- Calr (103314176): calreticulin [K08057]
- LRP1 (660888): prolow-density lipoprotein receptor-related protein 1 [K04550]
- drpr (663845): draper [K24068]
- ced-6 (663047): PTB domain-containing adapter protein ced-6 [K23285]
- Rab5 (100141572): Rab-protein 5 [K07888]
- 661647: ras-related protein Rab-5A-like [K07889]
- Vps8 (658928): vacuolar protein sorting-associated protein 8 homolog [K20178]
- Vps11 (655379): vacuolar protein sorting-associated protein 11 homolog [K20179]
- Vps16A (659831): vacuolar protein sorting-associated protein 16 homolog [K20180]
- dor (662888): vacuolar protein sorting-associated protein 18 homolog [K20181]
- car (657116): vacuolar protein sorting-associated protein 33A [K20182]
- Rab14 (659169): Rab-protein 14 [K07881]
- Vps39 (656512): vam6/Vps39-like protein [K20183]
- lt (662480): vacuolar protein sorting-associated protein 41 homolog [K20184]
- Rab7 (659109): RAB7A, member RAS oncogene family [K07897; EC 3.6.5.2]
- arg (655366): arginase-1 [K01476; EC 3.5.3.1]
- 656985: ornithine decarboxylase 1 [K01581; EC 4.1.1.17]
- whd (657643): carnitine O-palmitoyltransferase 1, liver isoform [K08765; EC 2.3.1.21]
- GLEAN_00043 (661125): ubiquinol-cytochrome c reductase, Rieske iron-sulfur polypeptide 1 [K00411; EC 7.1.1.8]
- 656326: cytochrome b-c1 complex subunit Rieske, mitochondrial [K00411; EC 7.1.1.8]
- Sirt1 (655430): NAD-dependent histone deacetylase Sir2 [K11411; EC 2.3.1.286]
- exd (641540): extradenticle [K09355]
- 664277: lipase 3 [K01052; EC 3.1.1.13]
- 107397834: lipase 3-like [K01052; EC 3.1.1.13]
- 100141961: lipase 3 [K01052; EC 3.1.1.13]
- 661966: lipase 3 [K01052; EC 3.1.1.13]
- 661837: lipase 1-like [K01052; EC 3.1.1.13]
- 661923: lipase 3-like [K01052; EC 3.1.1.13]
- 661631: lipase 1 [K01052; EC 3.1.1.13]
- 103313052: gastric triacylglycerol lipase-like [K01052; EC 3.1.1.13]
- 659270: lipase member K [K01052; EC 3.1.1.13]
- 659039: lipase member K [K01052; EC 3.1.1.13]
- 659744: gastric triacylglycerol lipase [K01052; EC 3.1.1.13]
- 103313247: lipase member J [K01052; EC 3.1.1.13]
- 659341: uncharacterized LOC659341 [K01052; EC 3.1.1.13]
- 100142141: lipase member K [K01052; EC 3.1.1.13]
- 661878: lipase 3-like [K01052; EC 3.1.1.13]
- 661792: lipase 3 [K01052; EC 3.1.1.13]
- 661718: uncharacterized LOC661718 [K01052; EC 3.1.1.13]
- 103312138: lipase member K [K01052; EC 3.1.1.13]
- 660826: lipase member K [K01052; EC 3.1.1.13]
- 654991: group XV phospholipase A2 [K06129; EC 3.1.1.5]
- Glut1 (103312341): glucose transporter type 1 [K07299]
- 662734: solute carrier family 2, facilitated glucose transporter member 1 [K07299]
- 100141542: solute carrier family 2, facilitated glucose transporter member 1-like [K07299]
- 100142443: solute carrier family 2, facilitated glucose transporter member 1-like [K07299]
- Gr106 (662798): glucose transporter [K07299]
- 662770: facilitated glucose transporter protein 1 [K07299]
- 100142236: solute carrier family 2, facilitated glucose transporter member 1-like [K07299]
- csw (660085): tyrosine-protein phosphatase corkscrew [K07293; EC 3.1.3.48]
